# Solute transport > carrier-mediated transport > BART superfamily

Organism: Amborella trichopoda
Source: MapMan bin assignment (PLAZA 5.0)

Solute transport > carrier-mediated transport > BART superfamily > BASS family (7):
- ATR0081G026
- ATR0083G040
- ATR0584G051
- ATR0609G010
- ATR0757G175
- ATR0763G119
- ATR0810G012

Solute transport > carrier-mediated transport > BART superfamily > AEC family (15):
ATR0307G097, ATR0326G037, ATR0561G130, ATR0561G237, ATR0564G511, ATR0580G366, ATR0598G002, ATR0605G383, ATR0782G078, ATR0782G082, ATR0782G118, ATR0782G158, ATR0782G168, ATR0807G076, ATR1127G075

Identifier: 24.2.5
Parent bin: Solute transport > carrier-mediated transport
Child terms with annotated genes: Solute transport > carrier-mediated transport > BART superfamily > BASS family (7); Solute transport > carrier-mediated transport > BART superfamily > AEC family (15)
